# Fatty acid degradation - Thalassovita gelatinovora
KEGG pathway tgl00071
Organism: Thalassovita gelatinovora (Prokaryotes > Bacteria > Alphaproteobacteria > Thalassovita)
The steps and any description are KEGG's general ones. This genome's genes are matched to them by orthology.
Class: Metabolism > Lipid metabolism

[beta-Oxidation (module M00087, complete in this genome)]
Step 1: Palmitoyl-CoA => trans-Hexadec-2-enoyl-CoA. Palmitoyl-CoA + FAD <=> trans-Hexadec-2-enoyl-CoA + FADH2 (R01279, EC 1.3.8.7, 1.3.8.8). Catalysed by acyl-CoA dehydrogenase: HFZ77_03600, HFZ77_08105, HFZ77_15565; long-chain-acyl-CoA dehydrogenase: HFZ77_17090.
Step 2: trans-Hexadec-2-enoyl-CoA <=> (S)-3-Hydroxyhexadecanoyl-CoA. (S)-3-Hydroxyhexadecanoyl-CoA <=> trans-Hexadec-2-enoyl-CoA + H2O (R04738, EC 4.2.1.17). Catalysed by 3-hydroxyacyl-CoA dehydrogenase / enoyl-CoA hydratase / 3-hydroxybutyryl-CoA epimerase: HFZ77_06650, HFZ77_17045.
Step 3: (S)-3-Hydroxyhexadecanoyl-CoA <=> 3-Oxopalmitoyl-CoA. (S)-3-Hydroxyhexadecanoyl-CoA + NAD+ <=> 3-Oxopalmitoyl-CoA + NADH + H+ (R04737, EC 1.1.1.35). Catalysed by 3-hydroxyacyl-CoA dehydrogenase / enoyl-CoA hydratase / 3-hydroxybutyryl-CoA epimerase: HFZ77_06650, HFZ77_17045; 3-hydroxyacyl-CoA dehydrogenase: HFZ77_05030, HFZ77_09915.
Step 4: 3-Oxopalmitoyl-CoA <=> Tetradecanoyl-CoA + Acetyl-CoA. Tetradecanoyl-CoA + Acetyl-CoA <=> CoA + 3-Oxopalmitoyl-CoA (R03991, EC 2.3.1.16). Catalysed by acetyl-CoA acyltransferase: HFZ77_09880.
Step 5: Tetradecanoyl-CoA => trans-Tetradec-2-enoyl-CoA. Tetradecanoyl-CoA + FAD <=> trans-Tetradec-2-enoyl-CoA + FADH2 (R03990, EC 1.3.8.7, 1.3.8.8). Catalysed by acyl-CoA dehydrogenase: HFZ77_03600, HFZ77_08105, HFZ77_15565; long-chain-acyl-CoA dehydrogenase: HFZ77_17090.
Step 6: trans-Tetradec-2-enoyl-CoA <=> (S)-3-Hydroxytetradecanoyl-CoA. (S)-3-Hydroxytetradecanoyl-CoA <=> trans-Tetradec-2-enoyl-CoA + H2O (R04740, EC 4.2.1.17). Catalysed by 3-hydroxyacyl-CoA dehydrogenase / enoyl-CoA hydratase / 3-hydroxybutyryl-CoA epimerase: HFZ77_06650, HFZ77_17045.
Step 7: (S)-3-Hydroxytetradecanoyl-CoA <=> 3-Oxotetradecanoyl-CoA. (S)-3-Hydroxytetradecanoyl-CoA + NAD+ <=> 3-Oxotetradecanoyl-CoA + NADH (R04739, EC 1.1.1.35). Catalysed by 3-hydroxyacyl-CoA dehydrogenase / enoyl-CoA hydratase / 3-hydroxybutyryl-CoA epimerase: HFZ77_06650, HFZ77_17045; 3-hydroxyacyl-CoA dehydrogenase: HFZ77_05030, HFZ77_09915.
Step 8: 3-Oxotetradecanoyl-CoA <=> Lauroyl-CoA + Acetyl-CoA. Lauroyl-CoA + Acetyl-CoA <=> CoA + 3-Oxotetradecanoyl-CoA (R03858, EC 2.3.1.16). Catalysed by acetyl-CoA acyltransferase: HFZ77_09880.
Step 9: Lauroyl-CoA => 2-trans-Dodecenoyl-CoA. Lauroyl-CoA + FAD <=> 2-trans-Dodecenoyl-CoA + FADH2 (R03857, EC 1.3.8.7, 1.3.8.8). Catalysed by acyl-CoA dehydrogenase: HFZ77_03600, HFZ77_08105, HFZ77_15565; long-chain-acyl-CoA dehydrogenase: HFZ77_17090.
Step 10: 2-trans-Dodecenoyl-CoA <=> (S)-3-Hydroxydodecanoyl-CoA. (S)-3-Hydroxydodecanoyl-CoA <=> 2-trans-Dodecenoyl-CoA + H2O (R04170, EC 4.2.1.17). Catalysed by 3-hydroxyacyl-CoA dehydrogenase / enoyl-CoA hydratase / 3-hydroxybutyryl-CoA epimerase: HFZ77_06650, HFZ77_17045.
Step 11: (S)-3-Hydroxydodecanoyl-CoA <=> 3-Oxododecanoyl-CoA. (S)-3-Hydroxydodecanoyl-CoA + NAD+ <=> 3-Oxododecanoyl-CoA + NADH + H+ (R04741, EC 1.1.1.35). Catalysed by 3-hydroxyacyl-CoA dehydrogenase / enoyl-CoA hydratase / 3-hydroxybutyryl-CoA epimerase: HFZ77_06650, HFZ77_17045; 3-hydroxyacyl-CoA dehydrogenase: HFZ77_05030, HFZ77_09915.
Step 12: 3-Oxododecanoyl-CoA <=> Decanoyl-CoA + Acetyl-CoA. Decanoyl-CoA + Acetyl-CoA <=> CoA + 3-Oxododecanoyl-CoA (R04742, EC 2.3.1.16). Catalysed by acetyl-CoA acyltransferase: HFZ77_09880.
Step 13: Decanoyl-CoA => trans-Dec-2-enoyl-CoA. Decanoyl-CoA + FAD <=> trans-Dec-2-enoyl-CoA + FADH2 (R04754, EC 1.3.8.7, 1.3.8.8). Catalysed by acyl-CoA dehydrogenase: HFZ77_03600, HFZ77_08105, HFZ77_15565; long-chain-acyl-CoA dehydrogenase: HFZ77_17090.
Step 14: trans-Dec-2-enoyl-CoA <=> (S)-Hydroxydecanoyl-CoA. (S)-Hydroxydecanoyl-CoA <=> trans-Dec-2-enoyl-CoA + H2O (R04744, EC 4.2.1.17). Catalysed by 3-hydroxyacyl-CoA dehydrogenase / enoyl-CoA hydratase / 3-hydroxybutyryl-CoA epimerase: HFZ77_06650, HFZ77_17045.
Step 15: (S)-Hydroxydecanoyl-CoA <=> 3-Oxodecanoyl-CoA. (S)-Hydroxydecanoyl-CoA + NAD+ <=> 3-Oxodecanoyl-CoA + NADH + H+ (R04743, EC 1.1.1.35). Catalysed by 3-hydroxyacyl-CoA dehydrogenase: HFZ77_05030, HFZ77_09915.
Step 16: 3-Oxodecanoyl-CoA <=> Octanoyl-CoA + Acetyl-CoA. Octanoyl-CoA + Acetyl-CoA <=> CoA + 3-Oxodecanoyl-CoA (R03778, EC 2.3.1.16). Catalysed by acetyl-CoA acyltransferase: HFZ77_09880.
Step 17: Octanoyl-CoA => trans-Oct-2-enoyl-CoA. Octanoyl-CoA + FAD <=> trans-Oct-2-enoyl-CoA + FADH2 (R03777, EC 1.3.8.7, 1.3.8.8). Catalysed by acyl-CoA dehydrogenase: HFZ77_03600, HFZ77_08105, HFZ77_15565; long-chain-acyl-CoA dehydrogenase: HFZ77_17090.
Step 18: trans-Oct-2-enoyl-CoA <=> (S)-3-Hydroxyoctanoyl-CoA. (S)-3-Hydroxyoctanoyl-CoA <=> trans-Oct-2-enoyl-CoA + H2O (R04746, EC 4.2.1.17). Catalysed by 3-hydroxyacyl-CoA dehydrogenase / enoyl-CoA hydratase / 3-hydroxybutyryl-CoA epimerase: HFZ77_06650, HFZ77_17045.
Step 19: (S)-3-Hydroxyoctanoyl-CoA <=> 3-Oxooctanoyl-CoA. (S)-3-Hydroxyoctanoyl-CoA + NAD+ <=> 3-Oxooctanoyl-CoA + NADH + H+ (R04745, EC 1.1.1.35). Catalysed by 3-hydroxyacyl-CoA dehydrogenase / enoyl-CoA hydratase / 3-hydroxybutyryl-CoA epimerase: HFZ77_06650, HFZ77_17045; 3-hydroxyacyl-CoA dehydrogenase: HFZ77_05030, HFZ77_09915.
Step 20: 3-Oxooctanoyl-CoA <=> Hexanoyl-CoA + Acetyl-CoA. Hexanoyl-CoA + Acetyl-CoA <=> CoA + 3-Oxooctanoyl-CoA (R04747, EC 2.3.1.16). Catalysed by acetyl-CoA acyltransferase: HFZ77_09880.
Step 21: Hexanoyl-CoA => trans-Hex-2-enoyl-CoA. Hexanoyl-CoA + FAD <=> trans-Hex-2-enoyl-CoA + FADH2 (R04751, EC 1.3.8.7, 1.3.8.8). Catalysed by acyl-CoA dehydrogenase: HFZ77_03600, HFZ77_08105, HFZ77_15565; long-chain-acyl-CoA dehydrogenase: HFZ77_17090.
Step 22: trans-Hex-2-enoyl-CoA <=> (S)-Hydroxyhexanoyl-CoA. (S)-Hydroxyhexanoyl-CoA <=> trans-Hex-2-enoyl-CoA + H2O (R04749, EC 4.2.1.17). Catalysed by 3-hydroxyacyl-CoA dehydrogenase / enoyl-CoA hydratase / 3-hydroxybutyryl-CoA epimerase: HFZ77_06650, HFZ77_17045.
Step 23: (S)-Hydroxyhexanoyl-CoA <=> 3-Oxohexanoyl-CoA. (S)-Hydroxyhexanoyl-CoA + NAD+ <=> 3-Oxohexanoyl-CoA + NADH + H+ (R04748, EC 1.1.1.35). Catalysed by 3-hydroxyacyl-CoA dehydrogenase / enoyl-CoA hydratase / 3-hydroxybutyryl-CoA epimerase: HFZ77_06650, HFZ77_17045; 3-hydroxyacyl-CoA dehydrogenase: HFZ77_05030, HFZ77_09915.
Step 24: 3-Oxohexanoyl-CoA <=> Butanoyl-CoA + Acetyl-CoA. Acetyl-CoA + Butanoyl-CoA <=> CoA + 3-Oxohexanoyl-CoA (R01177, EC 2.3.1.16, 2.3.1.9). Catalysed by acetyl-CoA C-acetyltransferase: HFZ77_03380, HFZ77_05135, HFZ77_06645, HFZ77_10550, HFZ77_12540, HFZ77_16155, HFZ77_17050, HFZ77_09880.
Step 25: Butanoyl-CoA => Crotonoyl-CoA. Butanoyl-CoA + FAD <=> FADH2 + Crotonoyl-CoA (R01175, EC 1.3.8.7). Catalysed by acyl-CoA dehydrogenase: HFZ77_03600, HFZ77_08105, HFZ77_15565.
Step 26: Crotonoyl-CoA <=> (S)-3-Hydroxybutanoyl-CoA. (S)-3-Hydroxybutanoyl-CoA <=> Crotonoyl-CoA + H2O (R03026, EC 4.2.1.17). Catalysed by 3-hydroxyacyl-CoA dehydrogenase / enoyl-CoA hydratase / 3-hydroxybutyryl-CoA epimerase: HFZ77_06650, HFZ77_17045.
Step 27: (S)-3-Hydroxybutanoyl-CoA <=> Acetoacetyl-CoA. (S)-3-Hydroxybutanoyl-CoA + NAD+ <=> Acetoacetyl-CoA + NADH + H+ (R01975, EC 1.1.1.35). Catalysed by 3-hydroxyacyl-CoA dehydrogenase / enoyl-CoA hydratase / 3-hydroxybutyryl-CoA epimerase: HFZ77_06650, HFZ77_17045; 3-hydroxyacyl-CoA dehydrogenase: HFZ77_05030, HFZ77_09915.
Step 28: Acetoacetyl-CoA <=> Acetyl-CoA. 2 Acetyl-CoA <=> CoA + Acetoacetyl-CoA (R00238, EC 2.3.1.16, 2.3.1.9). Catalysed by acetyl-CoA C-acetyltransferase: HFZ77_03380, HFZ77_05135, HFZ77_06645, HFZ77_10550, HFZ77_12540, HFZ77_16155, HFZ77_17050, HFZ77_09880.

[Further reactions]
  Hexadecanoic acid <=> Palmitoyl-CoA. ATP + Hexadecanoic acid + CoA <=> AMP + Palmitoyl-CoA + Diphosphate (R01280, EC 6.2.1.3). Catalysed by long-chain-fatty-acid---CoA ligase: HFZ77_09125, HFZ77_12020, HFZ77_17080.
  (S)-3-Hydroxybutanoyl-CoA <=> (R)-3-Hydroxybutanoyl-CoA (R03276, EC 5.1.2.3). Catalysed by 3-hydroxyacyl-CoA dehydrogenase / enoyl-CoA hydratase / 3-hydroxybutyryl-CoA epimerase: HFZ77_06650, HFZ77_17045.
  Glutaryl-CoA => Crotonoyl-CoA. Glutaryl-CoA + FAD <=> FADH2 + Crotonoyl-CoA + CO2 (R02487, EC 1.3.8.6). Catalysed by glutaryl-CoA dehydrogenase: HFZ77_02755.
  Primary alcohol <=> Aldehyde. Primary alcohol + NAD+ <=> Aldehyde + NADH + H+ (R00623, EC 1.1.1.1). Catalysed by S-(hydroxymethyl)glutathione dehydrogenase / alcohol dehydrogenase: HFZ77_09510.
  Aldehyde <=> Fatty acid. Aldehyde + NAD+ + H2O <=> Fatty acid + NADH + H+ (R00631, EC 1.2.1.3). Catalysed by aldehyde dehydrogenase (NAD+): HFZ77_09760, HFZ77_10370, HFZ77_10515.
  Fatty acid => omega-Hydroxy fatty acid. Fatty acid + Oxygen + 2 Reduced rubredoxin + 2 H+ <=> omega-Hydroxy fatty acid + 2 Oxidized rubredoxin + H2O (R01347, EC 1.14.15.3). Catalysed by alkane 1-monooxygenase: HFZ77_05560, HFZ77_12270, HFZ77_12810.
  Oxidized rubredoxin => Reduced rubredoxin. 2 Reduced rubredoxin + NAD+ + H+ <=> 2 Oxidized rubredoxin + NADH (R02000, EC 1.18.1.3). Catalysed by 3-phenylpropionate/trans-cinnamate dioxygenase ferredoxin reductase component: HFZ77_10040, HFZ77_18230.
  Reduced rubredoxin + Alkane => Primary alcohol + Oxidized rubredoxin. Alkane + 2 Reduced rubredoxin + Oxygen + 2 H+ <=> 2 Oxidized rubredoxin + Primary alcohol + H2O (R02281, EC 1.14.15.3). Catalysed by alkane 1-monooxygenase: HFZ77_05560, HFZ77_12270, HFZ77_12810.

[Modules complete in this genome]
  beta-Oxidation, acyl-CoA synthesis (M00086)
  beta-Oxidation (M00087)
